Riboflavin metabolism in unclassified Clostridiales 5 (metagenomic species pangenome msp_0270)
Subsystem of Gut microbiome atlas model msp_0270, a genome-scale metabolic model of unclassified Clostridiales 5 (metagenomic species pangenome msp_0270). It holds 7 reactions.
The model file names no subsystems; reactions are grouped by the subsystem or pathway that their identifiers have in BiGG, VMH, KEGG or MetaCyc, so a group may be only a fragment of its pathway.

1. 5-amino-6-(5-phosphoribitylamino)uracil:NADP+ 1'-oxidoreductase (rxn02474), EC 1.1.1.193
   NADPH + H+ + 5-Amino-6--5-phosphoribosylaminouracil => NADP + 5-Amino-6--5-phosphoribitylaminouracil  (cytosol)

2. pyrimidine phosphatase (rxn05039), EC 3.1.3.-
   H2O + 5-Amino-6--5-phosphoribitylaminouracil => Phosphate + H+ + 4--1-D-Ribitylamino-5-aminouracil  (cytosol)

3. 6,7-Dimethyl-8-(1-D-ribityl)lumazine:6,7-dimethyl-8-(1-D-ribityl) (rxn03080), EC 2.5.1.9
   4--1-D-Ribitylamino-5-aminouracil + 3-4-dihydroxy-2-butanone4-phosphate <=> 2 H2O + Phosphate + H+ + 6-7-Dimethyl-8--1-D-ribityllumazine  (cytosol)

4. FAD nucleotidohydrolase (rxn00121), EC 3.6.1.9, 3.6.1.18
   AMP + FMN => H2O + FAD  (cytosol)

5. ATP:FMN adenylyltransferase (rxn00122), EC 2.7.7.2
   ATP + FMN => PPi + FAD  (cytosol)

6. Riboflavin-5-phosphate phosphohydrolase (acid optimum) (rxn00391), EC 3.1.3.2
   H2O + FMN => Phosphate + H+ + Riboflavin  (cytosol)

7. ATP:riboflavin 5'-phosphotransferase (rxn00392), EC 2.7.1.26
   ATP + Riboflavin => ADP + FMN  (cytosol)